Organism: Thalassobius vesicularis. Proteins placed by automatic annotation (unreviewed entries).

Sub-pathway: IMP from hypoxanthine
Step 1 of 1: hypoxanthine phosphoribosyltransferase (EC 2.4.2.8). Genes: hpt (E7681_08470, A0A4S3MAU2)
  IMP + diphosphate = hypoxanthine + 5-phospho-alpha-D-ribose 1-diphosphate [RHEA:17973]
  GMP + diphosphate = guanine + 5-phospho-alpha-D-ribose 1-diphosphate [RHEA:25424]

Pathway: IMP biosynthesis via salvage pathway (purine metabolism) in Thalassobius vesicularis.
